EMBL GEMs Mycobacterium aurum: Glycine, serine, alanine, and threonine metabolism
Organism: Mycobacterium aurum
3 reactions and 3 genes.
The model file names no subsystems; reactions are grouped by the subsystem or pathway that their identifiers have in BiGG, VMH, KEGG or MetaCyc, so a group may be only a fragment of its pathway.

- L-Homoserine + Nicotinamide adenine dinucleotide <=> L-Aspartate 4-semialdehyde + H+ + Nicotinamide adenine dinucleotide - reduced in the cytosol. HSDx (EC 1.1.1.3), encoded by WP_087025668.1.
- L-Allo-threonine => Acetaldehyde + Glycine in the cytosol. L-allo-Threonine Aldolase (EC 4.1.2.5), encoded by WP_087026371.1 or WP_087028071.1.
- L-Threonine => Acetaldehyde + Glycine in the cytosol. Threonine aldolase (EC 4.1.2.5), encoded by WP_087026371.1 or WP_087028071.1.

Genes: WP_087025668.1, WP_087026371.1, WP_087028071.1